Organism: Desulfocapsa sulfexigens DSM 10523, genome GCF_000341395.1 (Thermodesulfobacteriota); 9 of 16 orthologous groups of one pathway present.

- RpoA, DNA-directed RNA polymerase, alpha subunit/40 kD subunit (COG0202): UWK_RS10310 (WP_015404307.1, 349 aa)
- RpoB, DNA-directed RNA polymerase, beta subunit/140 kD subunit (COG0085): UWK_RS10145 (WP_015404275.1, 1368 aa)
- RpoC, DNA-directed RNA polymerase, beta' subunit/160 kD subunit (COG0086): UWK_RS10150 (WP_015404276.1, 1351 aa)
- RpoD, DNA-directed RNA polymerase, sigma subunit (sigma70/sigma32) (COG0568): UWK_RS09220 (WP_015404102.1, 376 aa), UWK_RS13555 (WP_015404955.1, 444 aa), UWK_RS14905 (WP_015405218.1, 327 aa), UWK_RS18410 (WP_015403878.1, 540 aa)
- RpoE, DNA-directed RNA polymerase specialized sigma subunit, sigma24 family (COG1595): UWK_RS07260 (WP_015403712.1, 181 aa), UWK_RS07570 (WP_167320728.1, 158 aa)
- RpoN, DNA-directed RNA polymerase specialized sigma subunit, sigma54 homolog (COG1508): UWK_RS03490 (WP_015402964.1, 485 aa)
- RpoZ, DNA-directed RNA polymerase, subunit K/omega (COG1758): UWK_RS11475 (WP_015404538.1, 91 aa)
- FliA, DNA-directed RNA polymerase specialized sigma subunit (COG1191): UWK_RS15360 (WP_015405308.1, 243 aa)
- RPC10, DNA-directed RNA polymerase, subunit RPC12/RpoP, contains C4-type Zn-finger (COG1996): UWK_RS11435 (WP_015404530.1, 415 aa)
Not found in this genome: RpoE (COG3343), RpoEps (COG5503), RpoF (COG1460), RPB5 (COG2012), RPB7 (COG1095), RPB9 (COG1594), RPB11 (COG1761)

Pathway or system: RNA polymerase.
